Lipid metabolism > lipid degradation > triacylglycerol lipase activities > diacyl-/triacylglycerol lipase activities > lipase (OBL)
Utricularia gibba, MapMan bin assignment (PLAZA 5.0)

Identifier: 5.7.1.2.3
Parent bin: Lipid metabolism > lipid degradation > triacylglycerol lipase activities > diacyl-/triacylglycerol lipase activities

Genes assigned to this bin (2):
- unitig_22.g5953
- unitig_747.g21503
